Benzoate degradation - Chitiniphilus purpureus
KEGG pathway chic00362
Organism: Chitiniphilus purpureus (Prokaryotes > Bacteria > Betaproteobacteria > Chitiniphilus)
Projected from a reference pathway through KEGG orthologs, so not all of it need apply to this organism.
Only part of this genome's gene assignments is listed here.
Class: Metabolism > Xenobiotics biodegradation and metabolism

Reactions:
  Cyclohexane-1-carboxylate => trans-4-Hydroxycyclohexanecarboxylate. Cyclohexane-1-carboxylate + 2 Reduced ferredoxin + Oxygen + 2 H+ <=> trans-4-Hydroxycyclohexanecarboxylate + 2 Oxidized ferredoxin + H2O (R13327, EC 1.14.15.40). Catalysed by ferredoxin, 2Fe-2S: fdx (N8I74_16375).
  3-Oxoadipyl-CoA => Succinyl-CoA + Acetyl-CoA. Succinyl-CoA + Acetyl-CoA <=> CoA + 3-Oxoadipyl-CoA (R00829, EC 2.3.1.16). Catalysed by acetyl-CoA acyltransferase: N8I74_12295.
  3-Hydroxypimeloyl-CoA => 3-Oxopimeloyl-CoA. 3-Hydroxypimeloyl-CoA + NAD+ <=> 3-Oxopimeloyl-CoA + NADH + H+ (R05305, EC 1.1.1.35). Catalysed by 3-hydroxyacyl-CoA dehydrogenase: N8I74_12300.
  3-Oxopimeloyl-CoA => Glutaryl-CoA. 3-Oxopimeloyl-CoA + CoA <=> Glutaryl-CoA + Acetyl-CoA (R05586, EC 2.3.1.16). Catalysed by acetyl-CoA acyltransferase: N8I74_12295.
  Acetoacetyl-CoA => Acetyl-CoA. 2 Acetyl-CoA <=> CoA + Acetoacetyl-CoA (R00238, EC 2.3.1.16, 2.3.1.9). Catalysed by acetyl-CoA C-acetyltransferase: N8I74_14000; acetyl-CoA acyltransferase: N8I74_12295.
